Thiamine diphosphate biosynthesis in Piromyces finnis

Class: Cofactor biosynthesis. Proteins placed by automatic annotation (unreviewed entries).

Sub-pathway: thiamine diphosphate from thiamine
Step 1 of 1: thiamine diphosphokinase (EC 2.7.6.2). Genes: BCR36DRAFT_416348 (A0A1Y1UWP4)
  thiamine + ATP = thiamine diphosphate + AMP + H(+) [RHEA:11576]

Sub-pathway: thiamine phosphate from 4-amino-2-methyl-5-diphosphomethylpyrimidine and 4-methyl-5-(2-phosphoethyl)-thiazole
Step 1 of 1: thiamine phosphate synthase (EC 2.5.1.3); hydroxyethylthiazole kinase (EC 2.7.1.50). Genes: BCR36DRAFT_583581 (A0A1Y1V8W6)
  4-methyl-5-(2-phosphooxyethyl)-thiazole + 4-amino-2-methyl-5-(diphosphooxymethyl)pyrimidine + H(+) = thiamine phosphate + diphosphate [RHEA:22328]
  2-(2-carboxy-4-methylthiazol-5-yl)ethyl phosphate + 4-amino-2-methyl-5-(diphosphooxymethyl)pyrimidine + 2 H(+) = thiamine phosphate + CO2 + diphosphate [RHEA:47848]
  2-[(2R,5Z)-2-carboxy-4-methylthiazol-5(2H)-ylidene]ethyl phosphate + 4-amino-2-methyl-5-(diphosphooxymethyl)pyrimidine + 2 H(+) = thiamine phosphate + CO2 + diphosphate [RHEA:47844]
  5-(2-hydroxyethyl)-4-methylthiazole + ATP = 4-methyl-5-(2-phosphooxyethyl)-thiazole + ADP + H(+) [RHEA:24212]
